# Predicted complex ALG2-EMC1-GSF2-IFA38 and others
Organism: Saccharomyces cerevisiae S288C
Complex Portal accession: CPX-27882

Components:
1. EMC1 (ER membrane protein complex subunit 1, UniProt P25574)
2. WBP1 (Dolichyl-diphosphooligosaccharide--protein glycosyltransferase subunit WBP1, UniProt P33767)
3. IFA38 (Very-long-chain 3-oxoacyl-CoA reductase, UniProt P38286)
4. STT3 (Dolichyl-diphosphooligosaccharide--protein glycosyltransferase subunit STT3, UniProt P39007)
5. OST1 (Dolichyl-diphosphooligosaccharide--protein glycosyltransferase subunit 1, UniProt P41543)
6. ALG2 (Alpha-1,3/1,6-mannosyltransferase ALG2, UniProt P43636)
7. OST2 (Dolichyl-diphosphooligosaccharide--protein glycosyltransferase subunit OST2, UniProt P46964)
8. OST3 (Dolichyl-diphosphooligosaccharide--protein glycosyltransferase subunit 3, UniProt P48439)
9. SWP1 (Dolichyl-diphosphooligosaccharide--protein glycosyltransferase subunit SWP1, UniProt Q02795)
10. OST6 (Dolichyl-diphosphooligosaccharide--protein glycosyltransferase subunit OST6, UniProt Q03723)
11. GSF2 (Glucose-signaling factor 2, UniProt Q04697)

Evidence: machine learning method evidence used in automatic assertion (ECO:0008004)